# Carbohydrate metabolism > oligosaccharide metabolism

Organism: Allium sativum
Source: MapMan bin assignment (PLAZA 5.0)

Carbohydrate metabolism > oligosaccharide metabolism > galactinol synthase (2):
- Asa8G03368
- Asa4G01351

Carbohydrate metabolism > oligosaccharide metabolism > raffinose synthase (1):
- Asa8G05399

Carbohydrate metabolism > oligosaccharide metabolism > raffinose alpha-galactosidase (1):
- Asa2G03901

Carbohydrate metabolism > oligosaccharide metabolism > galactinol-sucrose galactosyltransferase (2):
- Asa5G02158
- Asa5G02157

Identifier: 3.4
Parent bin: Carbohydrate metabolism
Child terms with annotated genes: Carbohydrate metabolism > oligosaccharide metabolism > galactinol synthase (2); Carbohydrate metabolism > oligosaccharide metabolism > raffinose synthase (1); Carbohydrate metabolism > oligosaccharide metabolism > raffinose alpha-galactosidase (1); Carbohydrate metabolism > oligosaccharide metabolism > galactinol-sucrose galactosyltransferase (2)
